MapMan bin: Photosynthesis > calvin cycle > ribulose-1,5-bisphosphat carboxylase/oxygenase (RuBisCo) activity > RuBisCo assembly > assembly factor (RbcX)
Species: Pisum sativum
Database: MapMan bin assignment (PLAZA 5.0)
Identifier: 1.2.1.2.4
Parent bin: Photosynthesis > calvin cycle > ribulose-1,5-bisphosphat carboxylase/oxygenase (RuBisCo) activity > RuBisCo assembly

Genes assigned to this bin (2):
- Psat1g177840
- Psat5g163000
